# 25 > 5 > 2 > 2

Organism: Solanum tuberosum
Source: MapMan bin assignment (Mercator4 v7, UniTato)

Genes assigned to this bin (1):
- Soltu.DM.09G023130

Identifier: 25.5.2.2
Parent bin: 25 > 5 > 2
